A KEGG organism pathway
Organism: Sulfitobacter mediterraneus (Prokaryotes > Bacteria > Alphaproteobacteria > Sulfitobacter)
Derived from the reference map by orthology, which does not show that the pathway is active here.

Reaction sequence 1 (genes listed for only part of it):
(1) L-Lysine => 5-Aminopentanamide. Reaction R00449. No gene is listed for this step.
(2) 5-Aminopentanamide => 5-Aminopentanoate. Reaction R02273. No gene is listed for this step.
(3) 5-Aminopentanoate <=> 5-Oxopentanoate. 5-Aminopentanoate + 2-Oxoglutarate <=> 5-Oxopentanoate + L-Glutamate (R02274, EC 2.6.1.48). Catalysed by 4-aminobutyrate aminotransferase / (S)-3-amino-2-methylpropionate transaminase / 5-aminovalerate transaminase: gabT (JNX03_04850).
(4) 5-Oxopentanoate <=> Glutarate. 5-Oxopentanoate + NAD+ + H2O <=> Glutarate + NADH + H+ (R02401, EC 1.2.1.20). Catalysed by succinate-semialdehyde dehydrogenase / glutarate-semialdehyde dehydrogenase: JNX03_12250.
(5) Glutarate + 2-Oxoglutarate => (S)-2-Hydroxyglutarate + Succinate. Reaction R12216. No gene is listed for this step.
(6) (S)-2-Hydroxyglutarate => 2-Oxoglutarate. Reaction R12217. No gene is listed for this step.
(7) From the product of step 4: Glutarate => Glutaryl-CoA. Glutarate + Succinyl-CoA <=> Glutaryl-CoA + Succinate (R13035, EC 2.8.3.-). Catalysed by glutaryl-CoA transferase: JNX03_14680.
(8) Glutaryl-CoA => Crotonoyl-CoA. Glutaryl-CoA + Electron-transferring flavoprotein <=> Crotonoyl-CoA + Reduced electron-transferring flavoprotein + CO2 (R02488, EC 1.3.8.6). Catalysed by glutaryl-CoA dehydrogenase: JNX03_09200.
(9) Crotonoyl-CoA => (S)-3-Hydroxybutanoyl-CoA. (S)-3-Hydroxybutanoyl-CoA <=> Crotonoyl-CoA + H2O (R03026, EC 4.2.1.17). Catalysed by 3-hydroxyacyl-CoA dehydrogenase / enoyl-CoA hydratase / 3-hydroxybutyryl-CoA epimerase: JNX03_09315.
(10) (S)-3-Hydroxybutanoyl-CoA <=> Acetoacetyl-CoA. (S)-3-Hydroxybutanoyl-CoA + NAD+ <=> Acetoacetyl-CoA + NADH + H+ (R01975, EC 1.1.1.35). Catalysed by 3-hydroxyacyl-CoA dehydrogenase / enoyl-CoA hydratase / 3-hydroxybutyryl-CoA epimerase: JNX03_09315.
(11) Acetoacetyl-CoA => Acetyl-CoA. 2 Acetyl-CoA <=> CoA + Acetoacetyl-CoA (R00238, EC 2.3.1.9). Catalysed by acetyl-CoA C-acetyltransferase: JNX03_09310, JNX03_09785, JNX03_11625, JNX03_13965, JNX03_14870.

Further reactions:
L-Lysine <=> D-Lysine (R00460, EC 5.1.1.10). Catalysed by amino-acid racemase: alr (JNX03_17170).
[Dihydrolipoyllysine-residue succinyltransferase] S-glutaryldihydrolipoyllysine => Glutaryl-CoA. Glutaryl-CoA + Enzyme N6-(dihydrolipoyl)lysine <=> CoA + [Dihydrolipoyllysine-residue succinyltransferase] S-glutaryldihydrolipoyllysine (R02571, EC 2.3.1.61). Catalysed by 2-oxoglutarate dehydrogenase E2 component (dihydrolipoamide succinyltransferase): odhB (JNX03_18005).
Enzyme N6-(dihydrolipoyl)lysine => Enzyme N6-(lipoyl)lysine. Enzyme N6-(dihydrolipoyl)lysine + NAD+ <=> Enzyme N6-(lipoyl)lysine + NADH + H+ (R07618, EC 1.8.1.4). Catalysed by dihydrolipoyl dehydrogenase: lpdA (JNX03_03045), lpdA (JNX03_17985).
Acetoacetate + Butanoyl-CoA => Acetoacetyl-CoA. Butanoyl-CoA + Acetoacetate <=> Butanoic acid + Acetoacetyl-CoA (R01365, EC 2.8.3.9). Catalysed by acetate CoA/acetoacetate CoA-transferase alpha subunit: JNX03_17185.
L-Lysine => N6-(L-1,3-Dicarboxypropyl)-L-lysine. N6-(L-1,3-Dicarboxypropyl)-L-lysine + NAD+ + H2O <=> L-Lysine + 2-Oxoglutarate + NADH + H+ (R00715, EC 1.5.1.7). Catalysed by saccharopine dehydrogenase (NAD+, L-lysine forming): JNX03_15105.
D-Lysine <=> 6-Amino-2-oxohexanoate. D-Lysine + 2-Oxo acid <=> 6-Amino-2-oxohexanoate + D-Amino acid (R02851, EC 2.6.1.21). Catalysed by D-alanine transaminase: JNX03_11775.
4-Trimethylammoniobutanal => 4-Trimethylammoniobutanoate. 4-Trimethylammoniobutanal + NAD+ + H2O <=> 4-Trimethylammoniobutanoate + NADH + H+ (R03283, EC 1.2.1.3). Catalysed by aldehyde dehydrogenase (NAD+): JNX03_12660, JNX03_14925, JNX03_15035.

The pathway described above: Lysine degradation - Sulfitobacter mediterraneus
KEGG pathway smed00310
Class: Metabolism > Amino acid metabolism
